L-histidine biosynthesis in Pelagerythrobacter rhizovicinus

Class: Amino-acid biosynthesis. Proteins placed by automatic annotation (unreviewed entries).

Sub-pathway: L-histidine from 5-phospho-alpha-D-ribose 1-diphosphate
Step 1 of 9: ATP phosphoribosyltransferase (EC 2.4.2.17). Genes: hisG (ETX26_03850, A0A4Q2KMW8)
  1-(5-phospho-beta-D-ribosyl)-ATP + diphosphate = 5-phospho-alpha-D-ribose 1-diphosphate + ATP [RHEA:18473]
Step 2 of 9: phosphoribosyl-ATP diphosphatase (EC 3.6.1.31). Genes: hisE (ETX26_00715, A0A4Q2KM41)
  1-(5-phospho-beta-D-ribosyl)-ATP + H2O = 1-(5-phospho-beta-D-ribosyl)-5'-AMP + diphosphate + H(+) [RHEA:22828]
Step 3 of 9: phosphoribosyl-AMP cyclohydrolase (EC 3.5.4.19); phosphoribosyl-ATP diphosphatase (EC 3.6.1.31). Genes: hisI (ETX26_05495, A0A4V1QWH4)
  1-(5-phospho-beta-D-ribosyl)-5'-AMP + H2O = 1-(5-phospho-beta-D-ribosyl)-5-[(5-phospho-beta-D-ribosylamino)methylideneamino]imidazole-4-carboxamide [RHEA:20049]
  1-(5-phospho-beta-D-ribosyl)-ATP + H2O = 1-(5-phospho-beta-D-ribosyl)-5'-AMP + diphosphate + H(+) [RHEA:22828]
Step 4 of 9: 1-(5-phosphoribosyl)-5-[(5-phosphoribosylamino)methylideneamino]imidazole-4-carboxamide isomerase (EC 5.3.1.16). Genes: hisA (ETX26_00700, A0A4Q2KLN6)
  1-(5-phospho-beta-D-ribosyl)-5-[(5-phospho-beta-D-ribosylamino)methylideneamino]imidazole-4-carboxamide = 5-[(5-phospho-1-deoxy-D-ribulos-1-ylimino)methylamino]-1-(5-phospho-beta-D-ribosyl)imidazole-4-carboxamide [RHEA:15469]
Step 5 of 9: imidazole glycerol-phosphate synthase (EC 4.3.2.10). Genes: hisF (ETX26_00705, A0A4Q2KJD7)
  5-[(5-phospho-1-deoxy-D-ribulos-1-ylimino)methylamino]-1-(5-phospho-beta-D-ribosyl)imidazole-4-carboxamide + L-glutamine = D-erythro-1-(imidazol-4-yl)glycerol 3-phosphate + 5-amino-1-(5-phospho-beta-D-ribosyl)imidazole-4-carboxamide + L-glutamate + H(+) [RHEA:24793]
Step 5 of 9: imidazole glycerol-phosphate synthase (EC 4.3.2.10); glutaminase (EC 3.5.1.2). Genes: hisH (ETX26_00695, A0A4V1QW89)
  5-[(5-phospho-1-deoxy-D-ribulos-1-ylimino)methylamino]-1-(5-phospho-beta-D-ribosyl)imidazole-4-carboxamide + L-glutamine = D-erythro-1-(imidazol-4-yl)glycerol 3-phosphate + 5-amino-1-(5-phospho-beta-D-ribosyl)imidazole-4-carboxamide + L-glutamate + H(+) [RHEA:24793]
  L-glutamine + H2O = L-glutamate + NH4(+) [RHEA:15889]
Step 6 of 9: imidazoleglycerol-phosphate dehydratase (EC 4.2.1.19). Genes: hisB (ETX26_00690, A0A4Q2KJC3)
  D-erythro-1-(imidazol-4-yl)glycerol 3-phosphate = 3-(imidazol-4-yl)-2-oxopropyl phosphate + H2O [RHEA:11040]
Step 7 of 9: histidinol-phosphate transaminase (EC 2.6.1.9). Genes: hisC (ETX26_10230, A0A4Q2KGP1)
  L-histidinol phosphate + 2-oxoglutarate = 3-(imidazol-4-yl)-2-oxopropyl phosphate + L-glutamate [RHEA:23744]
Step 9 of 9: histidinol dehydrogenase (EC 1.1.1.23). Genes: hisD (ETX26_03845, A0A4Q2KKS6)
  L-histidinol + 2 NAD(+) + H2O = L-histidine + 2 NADH + 3 H(+) [RHEA:20641]
